A KEGG organism pathway
Organism: Plasmodium berghei (Eukaryotes > Protists > Alveolates > Apicomplexans)
The steps and any description are KEGG's general ones. This genome's genes are matched to them by orthology.

[Reaction sequence 1]
Step 1: Pyruvate + Thiamin diphosphate => 2-(alpha-Hydroxyethyl)thiamine diphosphate. Pyruvate + Thiamin diphosphate <=> 2-(alpha-Hydroxyethyl)thiamine diphosphate + CO2 (R00014, EC 1.2.4.1). Catalysed by pyruvate dehydrogenase E1 component subunit alpha: PBANKA_0923800 (55149693); pyruvate dehydrogenase E1 component subunit beta: PBANKA_1310100 (55151443).
Step 2: 2-(alpha-Hydroxyethyl)thiamine diphosphate + Enzyme N6-(lipoyl)lysine <=> [Dihydrolipoyllysine-residue acetyltransferase] S-acetyldihydrolipoyllysine + Thiamin diphosphate (R03270, EC 1.2.4.1). Catalysed by pyruvate dehydrogenase E1 component subunit alpha: PBANKA_0923800; pyruvate dehydrogenase E1 component subunit beta: PBANKA_1310100.
Step 3: [Dihydrolipoyllysine-residue acetyltransferase] S-acetyldihydrolipoyllysine <=> Acetyl-CoA + Enzyme N6-(dihydrolipoyl)lysine. Acetyl-CoA + Enzyme N6-(dihydrolipoyl)lysine <=> CoA + [Dihydrolipoyllysine-residue acetyltransferase] S-acetyldihydrolipoyllysine (R02569, EC 2.3.1.12). Catalysed by pyruvate dehydrogenase E2 component (dihydrolipoyllysine-residue acetyltransferase): PBANKA_0505000 (55148354).
- Alternative to steps 1-3: Pyruvate => Acetyl-CoA. Pyruvate + CoA + NAD+ <=> Acetyl-CoA + CO2 + NADH + H+ (R00209, EC 1.2.1.104). Catalysed by pyruvate dehydrogenase E1 component subunit alpha: PBANKA_0923800; pyruvate dehydrogenase E1 component subunit beta: PBANKA_1310100; dihydrolipoyl dehydrogenase: PBANKA_0714900 (55148980), PBANKA_1446900 (55152508); pyruvate dehydrogenase E2 component (dihydrolipoyllysine-residue acetyltransferase): PBANKA_0505000.
Step 4: Enzyme N6-(dihydrolipoyl)lysine <=> Enzyme N6-(lipoyl)lysine. Enzyme N6-(dihydrolipoyl)lysine + NAD+ <=> Enzyme N6-(lipoyl)lysine + NADH + H+ (R07618, EC 1.8.1.4). Catalysed by dihydrolipoyl dehydrogenase: PBANKA_0714900, PBANKA_1446900.

[Further reactions]
- Phosphoenolpyruvate => Oxaloacetate. Orthophosphate + Oxaloacetate <=> H2O + Phosphoenolpyruvate + CO2 (R00345, EC 4.1.1.31). Catalysed by phosphoenolpyruvate carboxylase: PBANKA_1017900 (55150099).
- Phosphoenolpyruvate => Pyruvate. ATP + Pyruvate <=> ADP + Phosphoenolpyruvate (R00200, EC 2.7.1.40). Catalysed by pyruvate kinase: PBANKA_0520000 (55148505), PBANKA_1125600 (55150621).
- Acetyl phosphate => Acetate. Acetyl phosphate + H2O <=> Acetate + Orthophosphate (R00317, EC 3.6.1.7). Catalysed by acylphosphatase: PBANKA_0936100 (55149816).
- Acetate <=> Acetyl adenylate. ATP + Acetate <=> Diphosphate + Acetyl adenylate (R00316, EC 6.2.1.1). Catalysed by acetyl-CoA synthetase: PBANKA_1126500 (55150631).
- Acetyl adenylate <=> Acetyl-CoA. Acetyl adenylate + CoA <=> AMP + Acetyl-CoA (R00236, EC 6.2.1.1). Catalysed by acetyl-CoA synthetase: PBANKA_1126500.
- Acetyl-CoA => Acetoacetyl-CoA. 2 Acetyl-CoA <=> CoA + Acetoacetyl-CoA (R00238, EC 2.3.1.9). Catalysed by acetyl-CoA C-acetyltransferase: PBANKA_1314600 (55151487).
- Acetyl-CoA => Malonyl-CoA. ATP + Acetyl-CoA + HCO3- <=> ADP + Orthophosphate + Malonyl-CoA (R00742, EC 6.4.1.2). Catalysed by acetyl-CoA carboxylase / biotin carboxylase 1: PBANKA_1332800 (55151674).
- Oxaloacetate <=> Phosphoenolpyruvate. ATP + Oxaloacetate <=> ADP + Phosphoenolpyruvate + CO2 (R00341, EC 4.1.1.49). Catalysed by phosphoenolpyruvate carboxykinase (ATP): PBANKA_1355900 (55151915).
- Phosphoenolpyruvate => Pyruvate. Nucleoside triphosphate + Pyruvate <=> NDP + Phosphoenolpyruvate (R02320, EC 2.7.1.40). Catalysed by pyruvate kinase: PBANKA_0520000, PBANKA_1125600.
- (S)-Malate <=> Fumarate. (S)-Malate <=> Fumarate + H2O (R01082, EC 4.2.1.2). Catalysed by fumarate hydratase, class I: PBANKA_0828100 (55149353).
- (S)-Malate <=> Oxaloacetate. (S)-Malate + FAD <=> Oxaloacetate + FADH2 (R01257, EC 1.1.5.4). Catalysed by malate dehydrogenase (quinone): PBANKA_1116300 (55150526).
- (R)-S-Lactoylglutathione => (R)-Lactate. (R)-S-Lactoylglutathione + H2O <=> Glutathione + (R)-Lactate (R01736, EC 3.1.2.6). Catalysed by hydroxyacylglutathione hydrolase: PBANKA_1004000 (55149959), PBANKA_0604400 (55148615).
- (R)-S-Lactoylglutathione <=> Methylglyoxal. (R)-S-Lactoylglutathione <=> Glutathione + Methylglyoxal (R02530, EC 4.4.1.5). Catalysed by lactoylglutathione lyase: PBANKA_0933900 (55149794), PBANKA_0103400 (55147653).

[Compounds on the reference map, across all species]
Pyruvate; Acetyl-CoA; Acetate; Oxaloacetate; Succinate; Formate; Thiamin diphosphate; Phosphoenolpyruvate; Malonyl-CoA; Acetaldehyde; Fumarate; (S)-Malate; (S)-Lactate; Acetyl phosphate; (R)-Lactate; Acetoacetyl-CoA; (S)-Lactaldehyde; Ethanol; Methylglyoxal; (R)-Lactaldehyde; (R)-2-Hydroxybutane-1,2,4-tricarboxylate; (R)-2-Ethylmalate; alpha-Isopropylmalate; Acetylenedicarboxylate; (R)-S-Lactoylglutathione; 2-Hydroxyethylenedicarboxylate; 2-(alpha-Hydroxyethyl)thiamine diphosphate; Acetyl adenylate; 2-Propylmalate; Enzyme N6-(lipoyl)lysine; Enzyme N6-(dihydrolipoyl)lysine; [Dihydrolipoyllysine-residue acetyltransferase] S-acetyldihydrolipoyllysine

Name of this pathway: Pyruvate metabolism - Plasmodium berghei
KEGG pathway pbe00620
Class: Metabolism > Carbohydrate metabolism

[Modules complete in this genome]
- Pyruvate oxidation, pyruvate => acetyl-CoA (M00307)

[Related pathways]
- Glycolysis / Gluconeogenesis; Citrate cycle (TCA cycle); Fatty acid biosynthesis; Alanine, aspartate and glutamate metabolism; Glycine, serine and threonine metabolism; Glyoxylate and dicarboxylate metabolism; Propanoate metabolism; Nicotinate and nicotinamide metabolism
